Organism: Devosia elaeis. Proteins placed by automatic annotation (unreviewed entries).

Member: long-chain-acyl-CoA dehydrogenase (EC 1.3.8.8); medium-chain acyl-CoA dehydrogenase (EC 1.3.8.7). Genes: fadE (A3840_11670, A0A178HXZ3)
  a long-chain 2,3-saturated fatty acyl-CoA + oxidized [electron-transfer flavoprotein] + H(+) = a long-chain (2E)-enoyl-CoA + reduced [electron-transfer flavoprotein] [RHEA:17721]
  a medium-chain 2,3-saturated fatty acyl-CoA + oxidized [electron-transfer flavoprotein] + H(+) = a medium-chain (2E)-enoyl-CoA + reduced [electron-transfer flavoprotein] [RHEA:14477]
Member: 3-hydroxyacyl-CoA dehydrogenase (EC 1.1.1.35). Genes: A3840_15610 (A0A178HNZ5), A3840_11675 (A0A178HVE3)
  a (3S)-3-hydroxyacyl-CoA + NAD(+) = a 3-oxoacyl-CoA + NADH + H(+) [RHEA:22432]

Pathway: fatty acid beta-oxidation (lipid metabolism) in Devosia elaeis.
